Folate metabolism in Enterococcus faecalis ERR2221313
Subsystem of AGORA2 Enterococcus faecalis ERR2221313, a genome-scale metabolic model of Enterococcus faecalis ERR2221313, version 2.01. It holds 21 reactions and 10 genes.

- chorismate + L-glutamine => 4-amino-4-deoxychorismate + L-glutamate in the cytosol. 4-amino-4-deoxychorismate synthase (EC 2.6.1.85), no gene assigned.
- 4-amino-4-deoxychorismate => 4-Aminobenzoate + proton + Pyruvate in the cytosol. 4-aminobenzoate synthase (EC 4.1.3.38), no gene assigned.
- 2-Amino-4-hydroxy-6-hydroxymethyl-7,8-dihydropteridine + 4-Aminobenzoate => Dihydropteroate + Water in the cytosol. dihydropteroate synthase (EC 2.5.1.15), encoded by ERR2221313.contigs.RAST.CDS.59.
- ATP + Dihydropteroate + L-glutamate => ADP + 7,8-Dihydrofolate + proton + hydrogenphosphate in the cytosol. dihydrofolate synthase (EC 6.3.2.12), encoded by ERR2221313.contigs.RAST.CDS.618 and ERR2221313.contigs.RAST.CDS.618.
- 7,8-Dihydrofolate + Nicotinamide adenine dinucleotide phosphate <=> Folate + Nicotinamide adenine dinucleotide phosphate - reduced in the cytosol. dihydrofolate reductase (EC 1.5.1.3), encoded by ERR2221313.contigs.RAST.CDS.1786.
- 7,8-Dihydrofolate + proton + Nicotinamide adenine dinucleotide phosphate - reduced <=> Nicotinamide adenine dinucleotide phosphate + 5,6,7,8-Tetrahydrofolate in the cytosol. Dihydrofolate Reductase (EC 1.5.1.3), encoded by ERR2221313.contigs.RAST.CDS.1786.
- ATP + L-glutamate + 5,6,7,8-Tetrahydrofolate => ADP + proton + hydrogenphosphate + Tetrahydrofolyl-[Glu](2) in the cytosol. TetrahydrofolateL-glutamate gamma-ligase (ADP-forming) (EC 6.3.2.17), encoded by ERR2221313.contigs.RAST.CDS.618 and ERR2221313.contigs.RAST.CDS.618.
- ATP + Formate + 5,6,7,8-Tetrahydrofolate => 10-Formyltetrahydrofolate + ADP + hydrogenphosphate in the cytosol. Formate-Tetrahydrofolate Ligase (EC 6.3.2.17), encoded by ERR2221313.contigs.RAST.CDS.850.
- 10-Formyltetrahydrofolate + ATP + 4 L-glutamate => 10-formyltetrahydrofolate-[Glu](5) + ADP + 3 Water + proton + hydrogenphosphate in the cytosol. Folylpolyglutamate Synthetase (10Fthf) (EC 6.3.2.17), encoded by ERR2221313.contigs.RAST.CDS.618 and ERR2221313.contigs.RAST.CDS.618.
- Water + 5,10-Methenyltetrahydrofolate <=> 10-Formyltetrahydrofolate + proton in the cytosol. Methenyltetrahydrofolate Cyclohydrolase (EC 3.5.4.9), encoded by ERR2221313.contigs.RAST.CDS.850 or (ERR2221313.contigs.RAST.CDS.449 and ERR2221313.contigs.RAST.CDS.449).
- 2-Amino-4-hydroxy-6-hydroxymethyl-7,8-dihydropteridine diphosphate + 4-Aminobenzoate => Dihydropteroate + Diphosphate in the cytosol. dihydropteroate synthase (EC 2.5.1.15), encoded by ERR2221313.contigs.RAST.CDS.59.
- 7,8-dihydroneopterin 3-triphosphate(4-) + 3 Water => Dihydroneopterin + 2 proton + 3 hydrogenphosphate in the cytosol. alkaline phosphatase (Dihydroneopterin) (EC 3.1.3.1), encoded by ERR2221313.contigs.RAST.CDS.594.
- Dihydroneopterin => 2-Amino-4-hydroxy-6-hydroxymethyl-7,8-dihydropteridine + glycolaldehyde in the cytosol. dihydroneopterin aldolase (EC 4.1.2.25), encoded by ERR2221313.contigs.RAST.CDS.63.
- 2-Amino-4-hydroxy-6-hydroxymethyl-7,8-dihydropteridine + ATP => 2-Amino-4-hydroxy-6-hydroxymethyl-7,8-dihydropteridine diphosphate + AMP + proton in the cytosol. 2-amino-4-hydroxy-6-hydroxymethyldihydropteridine diphosphokinase (EC 2.7.6.3), encoded by ERR2221313.contigs.RAST.CDS.62.
- 5-formyltetrahydrofolate(2-) + ATP => ADP + 5,10-Methenyltetrahydrofolate + hydrogenphosphate in the cytosol. 5-Formethyltetrahydrofolate Cyclo-Ligase (EC 6.3.3.2), encoded by ERR2221313.contigs.RAST.CDS.278.
- 5,10-Methylenetetrahydrofolate + Nicotinamide adenine dinucleotide phosphate <=> 5,10-Methenyltetrahydrofolate + Nicotinamide adenine dinucleotide phosphate - reduced in the cytosol. Methylenetetrahydrofolate Dehydrogenase (NADP) (EC 1.5.1.5), encoded by ERR2221313.contigs.RAST.CDS.449 and ERR2221313.contigs.RAST.CDS.449.
- 5-Methyltetrahydrofolate + Nicotinamide adenine dinucleotide phosphate <=> 2 proton + 5,10-Methylenetetrahydrofolate + Nicotinamide adenine dinucleotide phosphate - reduced in the cytosol. methylenetetrahydrofolate reductase NADPH2 (EC 1.5.1.20), no gene assigned.
- GTP + Water => Formamidopyrimidine nucleoside triphosphate in the cytosol. GTP 7, 8-8, 9-Dihydrolase (EC 3.5.4.16), encoded by ERR2221313.contigs.RAST.CDS.61.
- Formamidopyrimidine nucleoside triphosphate + Water => 2,5-Diaminopyrimidine nucleoside triphosphate + Formate + proton in the cytosol. Formamidopyrimidine Nucleoside Triphosphate 7, 8-8, 9-Dihydrolase (EC 3.5.4.16), encoded by ERR2221313.contigs.RAST.CDS.61.
- 2,5-Diaminopyrimidine nucleoside triphosphate => 2,5-Diamino-6-(5-triphosphoryl-3,4-trihydroxy-2-oxopentyl)- amino-4-oxopyrimidine in the cytosol. GTP 7, 8-8, 9-Dihydrolase (EC 3.5.4.16), encoded by ERR2221313.contigs.RAST.CDS.61.
- 7,8-dihydroneopterin 3-triphosphate(4-) + Water => 2,5-Diamino-6-(5-triphosphoryl-3,4-trihydroxy-2-oxopentyl)- amino-4-oxopyrimidine in the cytosol. 2-Amino-4-Hydroxy-6- (Erythro-1, 2, 3-Trihydroxypropyl) Dihydropteridine Triphosphate 7, 8-8, 9-Dihydrolase (EC 3.5.4.16), encoded by ERR2221313.contigs.RAST.CDS.61.